N(7)-methylguanine-tRNA biosynthesis in Cellulomonas marina

Class: tRNA modification. Proteins placed by automatic annotation (unreviewed entries).

Member: tRNA (guanine(46)-N(7))-methyltransferase (EC 2.1.1.33). Genes: trmB (SAMN05421867_11151, A0A1I0ZH01)
  guanosine(46) in tRNA + S-adenosyl-L-methionine = N(7)-methylguanosine(46) in tRNA + S-adenosyl-L-homocysteine [RHEA:42708]
